DNA damage response > photoreactivation
Ananas comosus, MapMan bin assignment (PLAZA 5.0)

Identifier: 14.9
Parent bin: DNA damage response
Child terms with annotated genes: DNA damage response > photoreactivation > 6-4-type photolyase (UVR3) (1); DNA damage response > photoreactivation > class II photolyase (PHR1) (1)

DNA damage response > photoreactivation > 6-4-type photolyase (UVR3) (1):
- Aco014294

DNA damage response > photoreactivation > class II photolyase (PHR1) (1):
- LOC109714356 (deoxyribodipyrimidine photo-lyase)
